Isopentenyl diphosphate biosynthesis via DXP pathway in Micromonospora costi

Class: Isoprenoid biosynthesis. Proteins placed by automatic annotation (unreviewed entries).

Sub-pathway: isopentenyl diphosphate from 1-deoxy-D-xylulose 5-phosphate
Step 1 of 6: 1-deoxy-D-xylulose-5-phosphate reductoisomerase (EC 1.1.1.267). Genes: dxr (D7193_04760, A0A3B0ABX3)
  2-C-methyl-D-erythritol 4-phosphate + NADP(+) = 1-deoxy-D-xylulose 5-phosphate + NADPH + H(+) [RHEA:13717]
Step 2 of 6: 2-C-methyl-D-erythritol 4-phosphate cytidylyltransferase (EC 2.7.7.60). Genes: ispD (D7193_21030, A0A3B0A2B5), ispD (D7193_01675, A0A3B0AA17)
  2-C-methyl-D-erythritol 4-phosphate + CTP + H(+) = 4-CDP-2-C-methyl-D-erythritol + diphosphate [RHEA:13429]
Step 3 of 6: 4-(cytidine 5'-diphospho)-2-C-methyl-D-erythritol kinase (EC 2.7.1.148). Genes: ispE (D7193_07985, A0A3B0ADU7)
  4-CDP-2-C-methyl-D-erythritol + ATP = 4-CDP-2-C-methyl-D-erythritol 2-phosphate + ADP + H(+) [RHEA:18437]
Step 4 of 6: 2-C-methyl-D-erythritol 2,4-cyclodiphosphate synthase (EC 4.6.1.12). Genes: ispF (D7193_21025, A0A3B0A1T9)
  4-CDP-2-C-methyl-D-erythritol 2-phosphate = 2-C-methyl-D-erythritol 2,4-cyclic diphosphate + CMP [RHEA:23864]
Step 5 of 6: (E)-4-hydroxy-3-methylbut-2-enyl-diphosphate synthase (flavodoxin) (EC 1.17.7.3). Genes: ispG (D7193_04750, A0A3B0ABY2)
  (2E)-4-hydroxy-3-methylbut-2-enyl diphosphate + oxidized [flavodoxin] + H2O + 2 H(+) = 2-C-methyl-D-erythritol 2,4-cyclic diphosphate + reduced [flavodoxin] [RHEA:43604]
Step 6 of 6: 4-hydroxy-3-methylbut-2-enyl diphosphate reductase (EC 1.17.7.4). Genes: ispH (D7193_31830, A0A3A9ZNV8)
  isopentenyl diphosphate + 2 oxidized [2Fe-2S]-[ferredoxin] + H2O = (2E)-4-hydroxy-3-methylbut-2-enyl diphosphate + 2 reduced [2Fe-2S]-[ferredoxin] + 2 H(+) [RHEA:24488]
  dimethylallyl diphosphate + 2 oxidized [2Fe-2S]-[ferredoxin] + H2O = (2E)-4-hydroxy-3-methylbut-2-enyl diphosphate + 2 reduced [2Fe-2S]-[ferredoxin] + 2 H(+) [RHEA:24825]
Step 6 of 6: 4-hydroxy-3-methylbut-2-enyl diphosphate reductase (EC 1.17.7.4). Genes: ispH (D7193_07330, A0A3B0ADG1)
  dimethylallyl diphosphate + 2 oxidized [2Fe-2S]-[ferredoxin] + H2O = (2E)-4-hydroxy-3-methylbut-2-enyl diphosphate + 2 reduced [2Fe-2S]-[ferredoxin] + 2 H(+) [RHEA:24825]
  isopentenyl diphosphate + 2 oxidized [2Fe-2S]-[ferredoxin] + H2O = (2E)-4-hydroxy-3-methylbut-2-enyl diphosphate + 2 reduced [2Fe-2S]-[ferredoxin] + 2 H(+) [RHEA:24488]
